AGORA2 Clostridiales incertae sedis nov ERR2221388: Urea cycle
Organism: Clostridiales incertae sedis nov ERR2221388
7 reactions and 9 genes.

- Acetyl-CoA + L-glutamate => N-acetyl-L-glutamate(2-) + CoA + H+ in the cytosol. N-acetylglutamate synthase (EC 2.3.1.1), encoded by Clostridiales_incertae_sedis_nov_ERR2221388.RAST.CDS.2085 or (Clostridiales_incertae_sedis_nov_ERR2221388.RAST.CDS.3083 or Clostridiales_incertae_sedis_nov_ERR2221388.RAST.CDS.2731).
- N(2)-acetyl-L-ornithine + H2O <=> Acetate + Ornithine in the cytosol. Acetylornithine deacetylase, reversible (EC 3.5.1.14, 3.5.1.16), encoded by Clostridiales_incertae_sedis_nov_ERR2221388.RAST.CDS.2156 or Clostridiales_incertae_sedis_nov_ERR2221388.RAST.CDS.2811.
- Carbamoyl phosphate + Ornithine <=> L-citrulline + H+ + phosphate in the cytosol. ornithine carbamoyltransferase (EC 2.1.3.3), encoded by Clostridiales_incertae_sedis_nov_ERR2221388.RAST.CDS.162.
- H+ + Ornithine => CO2 + Putrescine in the cytosol. Ornithine Decarboxylase (EC 4.1.1.17), encoded by Clostridiales_incertae_sedis_nov_ERR2221388.RAST.CDS.1212.
- 2-acetamido-5-oxopentanoate + NADP+ + phosphate <=> N-acetyl-L-gamma-glutamyl phosphate(3-) + H+ + NADPH in the cytosol. N-acetyl-g-glutamyl-phosphate reductase (EC 1.2.1.38), encoded by Clostridiales_incertae_sedis_nov_ERR2221388.RAST.CDS.2086.
- L-arginine + H2O => Ornithine + Urea in the cytosol. Arginase (EC 3.5.3.1), encoded by Clostridiales_incertae_sedis_nov_ERR2221388.RAST.CDS.3695.
- L-Glutamate 5-semialdehyde => 1-Pyrroline-5-carboxylate + H2O + H+ in the cytosol. L-Glutamate 5-Semialdehyde Dehydratase (Spontaneous), no gene assigned.